# Aminoacyl-tRNA biosynthesis - Syntrophus buswellii
KEGG pathway sbus00970
Organism: Syntrophus buswellii (Prokaryotes > Bacteria > Thermodesulfobacteriota > Syntrophus)
The steps and any description are KEGG's general ones. This genome's genes are matched to them by orthology.
Only part of this genome's gene assignments is listed here.
Class: Genetic Information Processing > Translation

Reactions
  L-Tyrosine => L-Tyrosyl-tRNA(Tyr). ATP + L-Tyrosine + tRNA(Tyr) <=> AMP + Diphosphate + L-Tyrosyl-tRNA(Tyr) (R02918, EC 6.1.1.1). Catalysed by tyrosyl-tRNA synthetase: tyrS (ACJ77P_10710).
  L-Arginine => L-Arginyl-tRNA(Arg). ATP + L-Arginine + tRNA(Arg) <=> AMP + Diphosphate + L-Arginyl-tRNA(Arg) (R03646, EC 6.1.1.19). Catalysed by arginyl-tRNA synthetase: argS (ACJ77P_05080).
  L-Asparaginyl-tRNA(Asn) => L-Aspartyl-tRNA(Asn). L-Asparaginyl-tRNA(Asn) + L-Glutamate + Orthophosphate + ADP <=> L-Aspartyl-tRNA(Asn) + L-Glutamine + ATP + H2O (R04212, EC 6.3.5.6). Catalysed by aspartyl-tRNA(Asn)/glutamyl-tRNA(Gln) amidotransferase subunit B: gatB (ACJ77P_01025), gatB (ACJ77P_05885); aspartyl-tRNA(Asn)/glutamyl-tRNA(Gln) amidotransferase subunit C: gatC (ACJ77P_01015).
  Glutaminyl-tRNA => L-Glutamyl-tRNA(Gln). Glutaminyl-tRNA + L-Glutamate + Orthophosphate + ADP <=> L-Glutamyl-tRNA(Gln) + L-Glutamine + ATP + H2O (R03905, EC 6.3.5.7). Catalysed by aspartyl-tRNA(Asn)/glutamyl-tRNA(Gln) amidotransferase subunit B: gatB; aspartyl-tRNA(Asn)/glutamyl-tRNA(Gln) amidotransferase subunit C: gatC.
  Glycine => Glycyl-tRNA(Gly). ATP + Glycine + tRNA(Gly) <=> AMP + Diphosphate + Glycyl-tRNA(Gly) (R03654, EC 6.1.1.14). Catalysed by glycyl-tRNA synthetase alpha chain: glyQ (ACJ77P_11385).
  L-Lysine => L-Lysyl-tRNA. ATP + L-Lysine + tRNA(Lys) <=> AMP + Diphosphate + L-Lysyl-tRNA (R03658, EC 6.1.1.6). Catalysed by lysyl-tRNA synthetase, class II: lysS (ACJ77P_03450).
  L-Methionyl-tRNA + 10-Formyltetrahydrofolate <=> Tetrahydrofolate + N-Formylmethionyl-tRNA (R03940, EC 2.1.2.9). Catalysed by methionyl-tRNA formyltransferase: fmt (ACJ77P_05005).
  L-Phenylalanine => L-Phenylalanyl-tRNA(Phe). ATP + L-Phenylalanine + tRNA(Phe) <=> AMP + Diphosphate + L-Phenylalanyl-tRNA(Phe) (R03660, EC 6.1.1.20). Catalysed by phenylalanyl-tRNA synthetase beta chain: pheT (ACJ77P_03070).
  L-Serine => L-Seryl-tRNA(Ser). ATP + L-Serine + tRNA(Ser) <=> AMP + Diphosphate + L-Seryl-tRNA(Ser) (R03662, EC 6.1.1.11). Catalysed by seryl-tRNA synthetase: serS (ACJ77P_08535).
  L-Tryptophan => L-Tryptophanyl-tRNA(Trp). ATP + L-Tryptophan + tRNA(Trp) <=> AMP + Diphosphate + L-Tryptophanyl-tRNA(Trp) (R03664, EC 6.1.1.2). Catalysed by tryptophanyl-tRNA synthetase: trpS (ACJ77P_07390).
  L-Glutamate => L-Glutamyl-tRNA(Glu). tRNA(Glu) + L-Glutamate + ATP <=> L-Glutamyl-tRNA(Glu) + Diphosphate + AMP (R05578, EC 6.1.1.17). Catalysed by glutamyl-tRNA synthetase: gltX (ACJ77P_01405), gltX (ACJ77P_11550).
  L-Serine => L-Seryl-tRNA(Sec). ATP + L-Serine + tRNA(Sec) <=> AMP + Diphosphate + L-Seryl-tRNA(Sec) (R08218, EC 6.1.1.11). Catalysed by seryl-tRNA synthetase: serS.
